Organism: Flavobacterium fryxellicola. Proteins placed by automatic annotation (unreviewed entries).

Member: thymidylate synthase (EC 2.1.1.45). Genes: thyA (FBFR_15745, A0A167U0H7)
  dUMP + (6R)-5,10-methylene-5,6,7,8-tetrahydrofolate = 7,8-dihydrofolate + dTMP [RHEA:12104]

Pathway: dTTP biosynthesis (pyrimidine metabolism) in Flavobacterium fryxellicola.
